EMBL GEMs Spirosoma montaniterrae DY10: Transport, Outer Membrane
Organism: Spirosoma montaniterrae DY10
18 reactions and 3 genes.
The model file names no subsystems; reactions are grouped by the subsystem or pathway that their identifiers have in BiGG, VMH, KEGG or MetaCyc, so a group may be only a fragment of its pathway.

reaction | equation | compartment | EC | gene rule | PMID
2OBUTtex: 2-oxobutanoate transport via diffusion (extracellular to periplasm) | 2-Oxobutanoate [extracellular space] <-> 2-Oxobutanoate [periplasm] | several | - | WP_077129466.1 | -
3_4DHBZt2: 3,4DHBZt2 | 3,4-Dihydroxybenzoate [extracellular space] <-> 3,4-Dihydroxybenzoate [periplasm] | several | - | - | -
3MBtex: 3-methylbutanoic acid transport via diffusion (extracellular to periplasm) | 3-Methylbutanoic acid [extracellular space] <-> 3-Methylbutanoic acid [periplasm] | several | - | WP_077129466.1 | -
4HBALDtex: 4-hydroxybenzaldehyde transport via diffusion (extracellular to periplasm) | 4-Hydroxybenzaldehyde [extracellular space] <-> 4-Hydroxybenzaldehyde [periplasm] | several | - | WP_077129466.1 | -
4HBZtex: 4-Hydroxybenzoate transport (extracellular) | 4-Hydroxybenzoate [extracellular space] <-> 4-Hydroxybenzoate [periplasm] | several | - | WP_077129466.1 | -
BTOHtex: Butanol transport via diffusion (extracellular to periplasm) | Butanol [extracellular space] <-> Butanol [periplasm] | several | - | WP_077129466.1 | -
BZtex: Benzoate transport via diffusion (extracellular to periplasm) | Benzoate [extracellular space] <-> Benzoate [periplasm] | several | - | WP_077129466.1 | -
CHOLS_ex: CHOLS LPAREN ex RPAREN | Choline sulfate [extracellular space] <-> Choline sulfate [periplasm] | several | - | WP_077133300.1 | -
GUAtex: Guanine transport via diffusion (extracellular to periplasm) | Guanine [extracellular space] <-> Guanine [periplasm] | several | - | WP_077129466.1 | -
HPAtex: 4-hydroxyphenylacetate transport via diffusion (extracellular to periplasm) | 4-Hydroxyphenylacetate [extracellular space] <-> 4-Hydroxyphenylacetate [periplasm] | several | - | WP_077133435.1 | -
IBTtex: Isobutyrate transport via diffusion (extracellular to periplasm) | Isobutyrate [extracellular space] <-> Isobutyrate [periplasm] | several | - | WP_077129466.1 | -
K2L4Atex: KDO(2)-lipid IV A transport via vector (periplasm to extracellular) | KDO(2)-lipid IV(A) [periplasm] -> KDO(2)-lipid IV(A) [extracellular space] | several | - | - | -
N2tex: Nitrogen exchange, diffusion (extra-organism to periplasm) | Nitrogen [extracellular space] <-> Nitrogen [periplasm] | several | - | WP_077129466.1 | -
OXFOtex: Oxalate:Formate antiporter (extracellular to periplasm) | Oxalate [extracellular space] <-> Oxalate [periplasm] | several | - | WP_077129466.1 | -
PPOHtex: Propanol transport via diffusion (extracellular to periplasm) | 1-Propanol [extracellular space] <-> 1-Propanol [periplasm] | several | - | WP_077129466.1 | -
SALCHS4FEtonex: Salmochelin S4 Fe III transport via ton system extracellular | H+ [periplasm] + Salmochelin-S4-Fe-III [extracellular space] -> H+ [cytosol] + Salmochelin-S4-Fe-III [periplasm] | several | - | - | -
TOLtex: Toluene  outer membrane porin transport | Toluene [extracellular space] <-> Toluene [periplasm] | several | - | WP_077129466.1 | -
VANLNtex: Vanillin transport via diffusion  extracellular to periplasm | Vanillin [extracellular space] <-> Vanillin [periplasm] | several | - | - | -

Genes: WP_077129466.1, WP_077133300.1, WP_077133435.1